Glycine and Serine Metabolism in Perlucidibaca piscinae DSM 21586
Subsystem of EMBL GEMs Perlucidibaca piscinae DSM 21586, a genome-scale metabolic model of Perlucidibaca piscinae DSM 21586. It holds 7 reactions and 10 genes.
The model file names no subsystems; reactions are grouped by the subsystem or pathway that their identifiers have in BiGG, VMH, KEGG or MetaCyc, so a group may be only a fragment of its pathway.

- NADP+ + D-Serine <-> 2-Aminomalonate semialdehyde + H+ + NADPH in the cytosol. D-serine dehydrogenase, encoded by WP_022956717.1 or WP_084682907.1.
- NADP+ + L-Serine <-> 2-Aminomalonate semialdehyde + H+ + NADPH in the cytosol. L-serine dehydrogenase (EC 1.1.1.276), encoded by WP_022956448.1 or WP_022956717.1 or WP_084682907.1.
- 3-Phospho-D-glycerate + NAD+ -> 3-Phosphohydroxypyruvate + H+ + NADH in the cytosol. Phosphoglycerate dehydrogenase (EC 1.1.1.95), encoded by WP_022954948.1.
- 3-Phosphohydroxypyruvate + L-Glutamate -> 2-Oxoglutarate + O-Phospho-L-serine in the cytosol. Phosphoserine transaminase (EC 2.6.1.52), encoded by WP_022955983.1.
- H2O + O-Phospho-L-serine -> Phosphate + L-Serine in the cytosol. Phosphoserine phosphatase (L-serine) (EC 3.1.3.3), encoded by WP_022954943.1 or WP_026913108.1 or WP_084682763.1.
- L-Serine + 5,6,7,8-Tetrahydrofolate <-> Glycine + H2O + 5,10-Methylenetetrahydrofolate in the cytosol. Glycine hydroxymethyltransferase, reversible (EC 2.1.2.1), encoded by WP_022955458.1.
- H2O + O2 + Sarcosine -> Formaldehyde + Glycine + Hydrogen peroxide in the cytosol. Sarcosine oxidase (EC 1.5.3.1), encoded by WP_022956952.1.